Organism: Trichinella patagoniensis. Proteins placed by automatic annotation (unreviewed entries).

Member: deoxyhypusine monooxygenase (EC 1.14.99.29). Genes: nero (T12_7107, A0A0V1A5J6)
  [eIF5A protein]-deoxyhypusine + AH2 + O2 = [eIF5A protein]-hypusine + A + H2O [RHEA:14101]

Pathway: eIF5A hypusination (protein modification) in Trichinella patagoniensis.
